Butanoate metabolism in Mycetocola reblochoni REB411
Subsystem of EMBL GEMs Mycetocola reblochoni REB411, a genome-scale metabolic model of Mycetocola reblochoni REB411. It holds 4 reactions and 3 genes.
The model file names no subsystems; reactions are grouped by the subsystem or pathway that their identifiers have in BiGG, VMH, KEGG or MetaCyc, so a group may be only a fragment of its pathway.

reaction | equation | compartment | EC | gene rule | PMID
BTDD_RR: R R  butanediol dehydrogenase | NAD+ + R R 2 3 Butanediol <=> H+ + NADH + R Acetoin | cytosol | 1.1.1.4 | WP_087136358.1 | -
ACTD: Acetoin dehydrogenase | NAD+ + R Acetoin => H+ + NADH + Diacetyl | cytosol | 1.1.1.303 | WP_087136090.1 | -
ACTDa: Acetoin dehydrogenase | NADP+ + R Acetoin => H+ + NADPH + Diacetyl | cytosol | - | WP_087136090.1 | -
HCO3E: HCO3 equilibration reaction | CO2 + H2O <=> H+ + Bicarbonate | cytosol | 4.2.1.1 | WP_087135779.1 (can also be spontaneous) | -